# RNA biosynthesis > RNA polymerase II-dependent transcription > transcription co-activation > TFIId complex > component TAF4

Organism: Malus domestica
Source: MapMan bin assignment (PLAZA 5.0)

Genes assigned to this bin (2):
- MD03G1150900
- MD06G1005900

Identifier: 15.3.4.2.4
Parent bin: RNA biosynthesis > RNA polymerase II-dependent transcription > transcription co-activation > TFIId complex
